MapMan bin: Protein homeostasis > ubiquitin-proteasome system > membrane-associated protein degradation > chloroplast-associated protein degradation (CHLORAD) > E3 ubiquitin protein ligase (SP1)
Species: Phyllostachys edulis
Database: MapMan bin assignment (PLAZA 5.0)
Identifier: 19.2.4.3.1
Parent bin: Protein homeostasis > ubiquitin-proteasome system > membrane-associated protein degradation > chloroplast-associated protein degradation (CHLORAD)

Genes assigned to this bin (1):
- PH02Gene26332
